MapMan bin: Nucleotide metabolism > purines > catabolism > NSH1-NSH2 nucleoside hydrolase heterodimer > component NSH1
Species: Carpinus fangiana
Database: MapMan bin assignment (PLAZA 5.0)
Identifier: 6.1.5.3.1
Parent bin: Nucleotide metabolism > purines > catabolism > NSH1-NSH2 nucleoside hydrolase heterodimer

Genes assigned to this bin (2):
- Cfa012793
- Cfa016583
